# Glycine, serine and threonine metabolism - Porifericola rhodea
KEGG pathway prho00260
Organism: Porifericola rhodea (Prokaryotes > Bacteria > Bacteroidota > Porifericola)
The steps and any description are KEGG's general ones. This genome's genes are matched to them by orthology.
Class: Metabolism > Amino acid metabolism

Serine is derived from 3-phospho-D-glycerate, an intermediate of glycolysis, and glycine is derived from serine. Threonine is an essential amino acid, which animals cannot synthesize. In bacteria and plants, threonine is derived from aspartate.

Threonine biosynthesis, aspartate => homoserine => threonine (module M00018, complete in this genome):
Step 1: L-Aspartate => 4-Phospho-L-aspartate. ATP + L-Aspartate <=> ADP + 4-Phospho-L-aspartate (R00480, EC 2.7.2.4). Catalysed by aspartate kinase: PZB74_04610; bifunctional aspartokinase / homoserine dehydrogenase 1: thrA (PZB74_07445).
Step 2: 4-Phospho-L-aspartate => L-Aspartate 4-semialdehyde. L-Aspartate 4-semialdehyde + Orthophosphate + NADP+ <=> 4-Phospho-L-aspartate + NADPH + H+ (R02291, EC 1.2.1.11). Catalysed by aspartate-semialdehyde dehydrogenase: PZB74_14960.
Step 3: L-Aspartate 4-semialdehyde <=> L-Homoserine. L-Homoserine + NAD+ <=> L-Aspartate 4-semialdehyde + NADH + H+ (R01773, EC 1.1.1.3). Catalysed by bifunctional aspartokinase / homoserine dehydrogenase 1: thrA. Alternatively: L-Homoserine + NADP+ <=> L-Aspartate 4-semialdehyde + NADPH + H+ (R01775, EC 1.1.1.3). Catalysed by bifunctional aspartokinase / homoserine dehydrogenase 1: thrA.
Step 4: L-Homoserine => O-Phospho-L-homoserine. ATP + L-Homoserine <=> ADP + O-Phospho-L-homoserine (R01771, EC 2.7.1.39). Catalysed by homoserine kinase: PZB74_06135.
Step 5: O-Phospho-L-homoserine => L-Threonine. O-Phospho-L-homoserine + H2O <=> L-Threonine + Orthophosphate (R01466, EC 4.2.3.1). Catalysed by threonine synthase: thrC (PZB74_06130).

Betaine biosynthesis, choline => betaine (module M00555, complete in this genome):
Step 1: Choline => Betaine aldehyde. Choline + Oxygen <=> Betaine aldehyde + Hydrogen peroxide (R01022, EC 1.1.3.17). Catalysed by choline oxidase: PZB74_01060.
Step 2: Betaine aldehyde => Betaine. Betaine aldehyde + NAD+ + H2O <=> Betaine + NADH + 2 H+ (R02565, EC 1.2.1.8). Catalysed by betaine-aldehyde dehydrogenase: betB (PZB74_01065). Alternatively: Betaine aldehyde + NADP+ + H2O <=> Betaine + NADPH + 2 H+ (R02566, EC 1.2.1.8). Catalysed by betaine-aldehyde dehydrogenase: betB. Alternatively: Betaine aldehyde + Oxygen + H2O <=> Betaine + Hydrogen peroxide (R08211, EC 1.1.3.17). Catalysed by choline oxidase: PZB74_01060.

Glycine cleavage system (module M00621, complete in this genome):
Step 1: Glycine + Lipoylprotein <=> [Protein]-S8-aminomethyldihydrolipoyllysine + CO2 (R03425, EC 1.4.4.2). Catalysed by glycine cleavage system P protein (glycine dehydrogenase): gcvP (PZB74_11445).
Step 2: [Protein]-S8-aminomethyldihydrolipoyllysine + Tetrahydrofolate <=> Dihydrolipoylprotein + 5,10-Methylenetetrahydrofolate + Ammonia (R04125, EC 2.1.2.10). Catalysed by glycine cleavage system T protein (aminomethyltransferase): gcvT (PZB74_08265).
Step 3: Dihydrolipoylprotein => Lipoylprotein. Dihydrolipoylprotein + NAD+ <=> Lipoylprotein + NADH + H+ (R03815, EC 1.8.1.4). Catalysed by dihydrolipoyl dehydrogenase: lpdA (PZB74_06010), lpdA (PZB74_07415), lpdA (PZB74_19075).
Step 4: From the substrate of step 2: Glycine + Tetrahydrofolate => Ammonia + 5,10-Methylenetetrahydrofolate. Glycine + Tetrahydrofolate + NAD+ <=> 5,10-Methylenetetrahydrofolate + Ammonia + CO2 + NADH + H+ (R01221, EC 1.4.1.27). Catalysed by glycine cleavage system P protein (glycine dehydrogenase): gcvP; dihydrolipoyl dehydrogenase: lpdA; glycine cleavage system T protein (aminomethyltransferase): gcvT; glycine cleavage system H protein: gcvH (PZB74_00755).

Further reactions:
* Glycine <=> L-Serine. 5,10-Methylenetetrahydrofolate + Glycine + H2O <=> Tetrahydrofolate + L-Serine (R00945, EC 2.1.2.1). Catalysed by glycine hydroxymethyltransferase: PZB74_08220.
* L-Serine => Pyruvate. L-Serine <=> Pyruvate + Ammonia (R00220, EC 4.3.1.17, 4.3.1.19). Catalysed by L-serine dehydratase: PZB74_13775; threonine dehydratase: PZB74_09175, ilvA (PZB74_19445).
* 3-Phospho-D-glycerate <=> 3-Phosphonooxypyruvate. 3-Phospho-D-glycerate + NAD+ <=> 3-Phosphonooxypyruvate + NADH + H+ (R01513, EC 1.1.1.95). Catalysed by D-3-phosphoglycerate dehydrogenase / 2-oxoglutarate reductase: PZB74_03430, serA (PZB74_14905).
* L-Serine + L-Homocysteine => L-Cystathionine. L-Serine + L-Homocysteine <=> L-Cystathionine + H2O (R01290, EC 4.2.1.22). Catalysed by cystathionine beta-synthase: PZB74_21770.
* L-Threonine <=> Glycine. L-Threonine <=> Glycine + Acetaldehyde (R00751, EC 4.1.2.48). Catalysed by threonine aldolase: PZB74_20140.
* Sarcosine => Betaine. 2 S-Adenosyl-L-methionine + Sarcosine <=> 2 S-Adenosyl-L-homocysteine + Betaine (R10061, EC 2.1.1.157). Catalysed by sarcosine/dimethylglycine N-methyltransferase: PZB74_19945.
* Glycine <=> L-2-Amino-3-oxobutanoic acid. Acetyl-CoA + Glycine <=> CoA + L-2-Amino-3-oxobutanoic acid (R00371, EC 2.3.1.29). Catalysed by glycine C-acetyltransferase: PZB74_03570, kbl (PZB74_08885).
* Aminoacetone => Methylglyoxal. Aminoacetone + H2O + Oxygen <=> Methylglyoxal + Ammonia + Hydrogen peroxide (R02529, EC 1.4.3.21). Catalysed by primary-amine oxidase: PZB74_09380.
* Glycine <=> L-Allothreonine. L-Allothreonine <=> Glycine + Acetaldehyde (R06171, EC 4.1.2.48). Catalysed by threonine aldolase: PZB74_20140.
* Glycine => N,N-Dimethylglycine. 2 S-Adenosyl-L-methionine + Glycine <=> 2 S-Adenosyl-L-homocysteine + N,N-Dimethylglycine (R10060, EC 2.1.1.156). Catalysed by glycine/sarcosine N-methyltransferase: PZB74_19950.
* L-Threonine => 2-Oxobutanoate. L-Threonine <=> 2-Oxobutanoate + Ammonia (R00996, EC 4.3.1.19). Catalysed by threonine dehydratase: PZB74_09175, ilvA.
* L-Serine => L-Cysteine. L-Serine + Hydrogen sulfide <=> L-Cysteine + H2O (R00891, EC 4.2.1.22). Catalysed by cystathionine beta-synthase: PZB74_21770.
* L-Serine => Phosphatidylserine. CDP-diacylglycerol + L-Serine <=> CMP + Phosphatidylserine (R01800, EC 2.7.8.8). Catalysed by CDP-diacylglycerol---serine O-phosphatidyltransferase: pssA (PZB74_20330).
* L-Serine => L-Tryptophan. L-Serine + Indoleglycerol phosphate <=> L-Tryptophan + D-Glyceraldehyde 3-phosphate + H2O (R02722, EC 4.2.1.20). Catalysed by tryptophan synthase alpha chain: trpA (PZB74_11580); tryptophan synthase beta chain: trpB (PZB74_11590); tryptophan synthase beta chain: PZB74_02990.
* D-Glycerate <=> Hydroxypyruvate. D-Glycerate + NAD+ <=> Hydroxypyruvate + NADH + H+ (R01388, EC 1.1.1.81). Catalysed by glyoxylate/hydroxypyruvate reductase: PZB74_18520.
* D-Glycerate <=> Hydroxypyruvate. D-Glycerate + NADP+ <=> Hydroxypyruvate + NADPH + H+ (R01392, EC 1.1.1.79, 1.1.1.81). Catalysed by glyoxylate/hydroxypyruvate reductase: PZB74_18520.
* D-Glycerate => 2-Phospho-D-glycerate. D-Glycerate + ATP <=> 2-Phospho-D-glycerate + ADP (R08572, EC 2.7.1.165). Catalysed by glycerate 2-kinase: PZB74_14725.
* 2-Phospho-D-glycerate <=> 3-Phospho-D-glycerate (R01518, EC 5.4.2.12). Catalysed by 2,3-bisphosphoglycerate-independent phosphoglycerate mutase: gpmI (PZB74_14950).

Modules complete in this genome:
* Threonine biosynthesis, aspartate => homoserine => threonine (M00018)
* Betaine biosynthesis, choline => betaine (M00555)
* Glycine cleavage system (M00621)
